Organism: Capsicum annuum
Source: MapMan bin assignment (PLAZA 5.0)

Controlled reactive oxygen generation (10):
CAN.G1008.37, CAN.G1089.8, CAN.G136.9, CAN.G1459.1, CAN.G210.5, CAN.G327.12, CAN.G394.7, CAN.G394.8, CAN.G532.76, CAN.G84.4

Enzymatic reactive oxygen scavenging (22):
CAN.G630.23, CAN.G273.17, CAN.G311.123, CAN.G774.11, CAN.G223.4, CAN.G1238.1, CAN.G208.23, CAN.G559.5, CAN.G26.15, CAN.G174.1, CAN.G1682.18, CAN.G131.3, CAN.G203.48, CAN.G904.37, CAN.G208.25, CAN.G65.187, CAN.G546.49, CAN.G503.1, CAN.G24.8, CAN.G26.14, CAN.G609.2, CAN.G77.18

Glutathione-based regulation (89):
CAN.G1003.17 CAN.G1003.18 CAN.G1003.19 CAN.G1003.20 CAN.G1003.21 CAN.G1003.22 CAN.G1003.23 CAN.G1003.24 CAN.G1003.25 CAN.G1003.27 CAN.G1003.28 CAN.G1003.29 CAN.G1006.9 CAN.G1047.1 CAN.G1134.12 CAN.G127.20 CAN.G1315.1 CAN.G1364.6 CAN.G1379.24 CAN.G1379.25 CAN.G1393.13 CAN.G1465.16 CAN.G164.2 CAN.G1681.18 CAN.G1681.8
CAN.G181.14 CAN.G186.29 CAN.G1928.1 CAN.G1960.2 CAN.G26.13 CAN.G27.37 CAN.G27.38 CAN.G27.40 CAN.G27.41 CAN.G27.42 CAN.G27.43 CAN.G27.44 CAN.G2889.1 CAN.G299.1 CAN.G334.17 CAN.G334.19 CAN.G334.20 CAN.G334.21 CAN.G334.22 CAN.G334.6 CAN.G334.7 CAN.G334.8 CAN.G339.40 CAN.G350.55 CAN.G388.16
CAN.G401.15 CAN.G418.1 CAN.G423.17 CAN.G472.6 CAN.G502.22 CAN.G531.17 CAN.G566.1 CAN.G608.36 CAN.G608.37 CAN.G608.38 CAN.G608.39 CAN.G626.17 CAN.G626.21 CAN.G665.12 CAN.G665.13 CAN.G665.15 CAN.G678.1 CAN.G678.2 CAN.G678.6 CAN.G678.7 CAN.G683.6 CAN.G716.15 CAN.G774.27 CAN.G774.5 CAN.G774.6
CAN.G774.8 CAN.G79.50 CAN.G792.83 CAN.G812.48 CAN.G812.49 CAN.G837.11 CAN.G837.12 CAN.G904.12 CAN.G904.14 CAN.G904.16 CAN.G947.14 CAN.G97.40 CAN.G992.4 CAN.G992.9

Thiol-based regulation (49):
CAN.G100.70, CAN.G1045.19, CAN.G1138.8, CAN.G119.9, CAN.G1215.9, CAN.G1245.19, CAN.G128.66, CAN.G128.7, CAN.G1299.10, CAN.G1389.7, CAN.G143.22, CAN.G1671.2, CAN.G17.19, CAN.G1921.8, CAN.G203.52, CAN.G206.107, CAN.G206.60, CAN.G210.7, CAN.G219.47, CAN.G247.3, CAN.G27.19, CAN.G27.21, CAN.G282.48, CAN.G30.5, CAN.G311.63,
CAN.G311.75, CAN.G321.39, CAN.G358.20, CAN.G375.60, CAN.G472.55, CAN.G504.57, CAN.G51.1, CAN.G52.15, CAN.G546.41, CAN.G569.62, CAN.G574.32, CAN.G587.7, CAN.G682.6, CAN.G69.21, CAN.G698.1, CAN.G724.41, CAN.G801.19, CAN.G809.1, CAN.G837.32, CAN.G843.43, CAN.G848.3, CAN.G851.34, CAN.G889.13, CAN.G960.9

Ascorbate-based regulation (44):
CAN.G265.3, CAN.G282.110, CAN.G1263.21, CAN.G21.51, CAN.G225.8, CAN.G625.26, CAN.G426.27, CAN.G696.22, CAN.G749.15, CAN.G490.28, CAN.G115.4, CAN.G504.63, CAN.G223.21, CAN.G557.4, CAN.G641.42, CAN.G82.11, CAN.G397.7, CAN.G578.11, CAN.G588.68, CAN.G134.78, CAN.G500.16, CAN.G1339.4, CAN.G78.88, CAN.G1274.26, CAN.G1403.4,
CAN.G222.5, CAN.G350.38, CAN.G225.9, CAN.G134.99, CAN.G200.10, CAN.G857.10, CAN.G200.9, CAN.G1274.27, CAN.G554.10, CAN.G396.16, CAN.G1061.41, CAN.G184.76, CAN.G206.17, CAN.G2.25, CAN.G532.34, CAN.G916.3, CAN.G9.29, CAN.G93.34, CAN.G65.175

Tocopherol biosynthesis (12):
CAN.G21.50, CAN.G1119.18, CAN.G375.48, CAN.G33.20, CAN.G779.1, CAN.G726.8, CAN.G638.85, CAN.G2536.1, CAN.G605.5, CAN.G3.21, CAN.G7.15, CAN.G947.22

MapMan bin: Redox homeostasis
Identifier: 10
Child terms with annotated genes: Redox homeostasis > controlled reactive oxygen generation (10); Redox homeostasis > enzymatic reactive oxygen scavenging (22); Redox homeostasis > glutathione-based redox regulation (89); Redox homeostasis > thiol-based redox regulation (49); Redox homeostasis > ascorbate-based redox regulation (44); Redox homeostasis > tocopherol biosynthesis (12)
